Methionine Metabolism in Methylophaga thiooxydans DMS010
Subsystem of EMBL GEMs Methylophaga thiooxydans DMS010, a genome-scale metabolic model of Methylophaga thiooxydans DMS010. It holds 19 reactions and 15 genes.
The model file names no subsystems; reactions are grouped by the subsystem or pathway that their identifiers have in BiGG, VMH, KEGG or MetaCyc, so a group may be only a fragment of its pathway.

reaction | equation | compartment | EC | gene rule | PMID
Homoserine O trans acetylase | Acetyl-CoA + L-Homoserine ⇌ Coenzyme A + O Acetyl L homoserine | cytosol | 2.3.1.31 | WP_008289858.1 or (WP_008289794.1 and WP_008289796.1) | -
O acetylhomoserine  thiol  lyase | Hydrogen sulfide + O Acetyl L homoserine → Acetate + H+ + L-Homocysteine | cytosol | 2.5.1.49 | WP_008289929.1 or WP_008292085.1 | -
Adenosylhomocysteinase | S-Adenosyl-L-homocysteine + H2O ⇌ Adenosine + L-Homocysteine | cytosol | 3.3.1.1 | WP_008290260.1 | -
Methionine synthase | 5-Methyltetrahydrofolate + L-Homocysteine → H+ + L-Methionine + 5,6,7,8-Tetrahydrofolate | cytosol | 2.1.1.13 | WP_008291147.1 or WP_008291651.1 | -
Methionine adenosyltransferase | ATP + H2O + L-Methionine → S-Adenosyl-L-methionine + Phosphate + Diphosphate | cytosol | 2.5.1.6 | WP_008290300.1 | -
Cytosine 5 methyltransferase | S-Adenosyl-L-methionine + Cytosine ⇌ S-Adenosyl-L-homocysteine + H+ + 5-Methylcytosine | cytosol | 2.1.1.37 | - | -
Methionine g lyase | H2O + L-Methionine → 2-Oxobutanoate + Ammonium + Methanethiol | cytosol | 4.4.1.11 | WP_008291827.1 | -
Methionine oxidation (spontaneous) | Hydrogen peroxide + L-Methionine → H2O + L-Methionine Sulfoxide | cytosol | - | none (spontaneous) | -
L-methionine-S-oxide reductase | L-Methionine Sulfoxide + Reduced thioredoxin → H2O + L-Methionine + Oxidized thioredoxin | cytosol | 1.8.4.14 | WP_008291368.1 | -
Methionine oxidation 2 (spontaneous) | Hydrogen peroxide + L-Methionine → H2O + L-methionine-R-sulfoxide | cytosol | - | none (spontaneous) | -
L-methionine-R-sulfoxide reductase | L-methionine-R-sulfoxide + Reduced thioredoxin → H2O + L-Methionine + Oxidized thioredoxin | cytosol | 1.8.4.14 | (WP_008290724.1 and WP_008291434.1) or (WP_008290724.1 and WP_008292075.1) | -
METS | 5-Methyltetrahydrofolate + L-Homocysteine → L-Methionine + 5,6,7,8-Tetrahydrofolate | cytosol | 2.1.1.13 | WP_008291147.1 or WP_008291651.1 | -
Metb1 | L-Cysteine + O Acetyl L homoserine → Acetate + L-Cystathionine + H+ | cytosol | 2.5.1.48 | WP_008289929.1 | -
Cystathionine g lyase | L-Cystathionine + H2O → 2-Oxobutanoate + L-Cysteine + Ammonium | cytosol | 4.4.1.1 | WP_008289929.1 | -
O-succinylhomoserine lyase (L-cysteine) | L-Cysteine + O-Succinyl-L-homoserine → L-Cystathionine + H+ + Succinate | cytosol | 2.5.1.48 | WP_008289929.1 | -
Cystathionine b-lyase | L-Cystathionine + H2O → L-Homocysteine + Ammonium + Pyruvate | cytosol | 4.4.1.8 | WP_008291727.1 | -
Homoserine O-succinyltransferase | L-Homoserine + Succinyl-CoA → Coenzyme A + O-Succinyl-L-homoserine | cytosol | 2.3.1.46 | - | -
O-succinylhomoserine lyase (H2S) | Hydrogen sulfide + O-Succinyl-L-homoserine → H+ + L-Homocysteine + Succinate | cytosol | 2.5.1.48 | WP_008289929.1 | -
O succinylhomoserine lyase  elimination   reversible | H2O + O-Succinyl-L-homoserine → 2-Oxobutanoate + H+ + Ammonium + Succinate | cytosol | 4.2.99.9 | WP_008289929.1 | -

Genes: WP_008290260.1, WP_008289929.1, WP_008292085.1, WP_008291727.1, WP_008289858.1, WP_008289794.1, WP_008289796.1, WP_008290300.1, WP_008291827.1, WP_008291147.1, WP_008291651.1, WP_008291368.1, WP_008290724.1, WP_008291434.1, WP_008292075.1